MapMan bin: Lipid metabolism > fatty acid metabolism > acetyl-CoA generation > plastidial acetyl-CoA synthetase
Species: Spirodela polyrhiza
Database: MapMan bin assignment (MapMan store resource 545)
Identifier: 5.1.2.3
Parent bin: Lipid metabolism > fatty acid metabolism > acetyl-CoA generation

Genes assigned to this bin (1):
- spipo7g0068600
